Organism: Rosa chinensis

Inferred computationally, by protein orthology, from the curated rice pathway; names of forms and residue numbers follow that pathway's proteins.

Steps:

(1) trans->(E)-beta-caryophyllene+diphosphate
Inputs: FAPP
Outputs: PPi + (E)-beta-caryophyllene
Compartment: plastid stroma
Catalyst: Homologues of ent-sandaracopimaradiene synthase (LOC_OS12G30824.1), carbon-oxygen lyase activity, acting on phosphates (EC 4.2.3)
Where:
  FAPP = 2-trans,6-trans-farnesyl diphosphate(3-)
  (E)-beta-caryophyllene = (-)-beta-caryophyllene
  Homologues of ent-sandaracopimaradiene synthase (LOC_OS12G30824.1) = any of LOC112164573, RchiOBHm_Chr5g0023441, RchiOBHm_Chr5g0023641

Genes (3): LOC112164573, RchiOBHm_Chr5g0023441, RchiOBHm_Chr5g0023641

Name of the pathway: Oleoresin sesquiterpene volatiles biosynthesis
Plant Reactome R-RCH-1119328; GO: sesquiterpene biosynthetic process (GO:0051762)

Part of: Secondary metabolism